# Cell wall organisation > hemicellulose > arabinogalactan > biosynthesis

Organism: Allium sativum
Source: MapMan bin assignment (PLAZA 5.0)

Cell wall organisation > hemicellulose > arabinogalactan > biosynthesis > beta-1,3-galactosyltransferase (10):
Asa1G02489 Asa2G04583 Asa7G03141 Asa6G02524 Asa3G03632 Asa4G05461 Asa1G02472 Asa5G05848 Asa6G01545 Asa4G03784

Cell wall organisation > hemicellulose > arabinogalactan > biosynthesis > beta-1,6-galactosyltransferase (2):
- Asa1G01576
- Asa7G02066

Cell wall organisation > hemicellulose > arabinogalactan > biosynthesis > beta-1,6-glucuronosyltransferase (1):
- Asa7G03836

Cell wall organisation > hemicellulose > arabinogalactan > biosynthesis > beta-1,3-arabinofuranosyltransferase (RAY) (1):
Asa4G06344

Identifier: 21.2.5.1
Parent bin: Cell wall organisation > hemicellulose > arabinogalactan
Child terms with annotated genes: Cell wall organisation > hemicellulose > arabinogalactan > biosynthesis > beta-1,3-galactosyltransferase (10); Cell wall organisation > hemicellulose > arabinogalactan > biosynthesis > beta-1,6-galactosyltransferase (2); Cell wall organisation > hemicellulose > arabinogalactan > biosynthesis > beta-1,6-glucuronosyltransferase (1); Cell wall organisation > hemicellulose > arabinogalactan > biosynthesis > beta-1,3-arabinofuranosyltransferase (RAY) (1)
